A KEGG organism pathway
Organism: Anaerolineaceae bacterium oral taxon 439 (Prokaryotes > Bacteria > Chloroflexota > unclassified Anaerolineaceae)
The steps and any description are KEGG's general ones. This genome's genes are matched to them by orthology.

Reactions
Dhurrin => (S)-4-Hydroxymandelonitrile. Dhurrin + H2O <=> (S)-4-Hydroxymandelonitrile + beta-D-Glucose (R10035, EC 3.2.1.21). Catalysed by beta-glucosidase: BEQ56_07990, BEQ56_04065; beta-glucosidase: BEQ56_11020.
Glycine <=> L-Serine. 5,10-Methylenetetrahydrofolate + Glycine + H2O <=> Tetrahydrofolate + L-Serine (R00945, EC 2.1.2.1). Catalysed by glycine hydroxymethyltransferase: BEQ56_09100.
Prunasin => Mandelonitrile. Prunasin + H2O <=> Mandelonitrile + D-Glucose (R02558, EC 3.2.1.21). Catalysed by beta-glucosidase: BEQ56_07990, BEQ56_04065; beta-glucosidase: BEQ56_11020.
Amygdalin => Prunasin. Prunasin + D-Glucose <=> Amygdalin + H2O (R02985, EC 3.2.1.21). Catalysed by beta-glucosidase: BEQ56_07990, BEQ56_04065; beta-glucosidase: BEQ56_11020.
Lotaustralin => (2R)-2-Hydroxy-2-methylbutanenitrile. Lotaustralin + H2O <=> (2R)-2-Hydroxy-2-methylbutanenitrile + beta-D-Glucose (R10039, EC 3.2.1.21). Catalysed by beta-glucosidase: BEQ56_07990, BEQ56_04065; beta-glucosidase: BEQ56_11020.
Linamarin => Acetone cyanohydrin. Linamarin + H2O <=> Acetone cyanohydrin + beta-D-Glucose (R10040, EC 3.2.1.21). Catalysed by beta-glucosidase: BEQ56_07990, BEQ56_04065; beta-glucosidase: BEQ56_11020.

Name of this pathway: Cyanoamino acid metabolism - Anaerolineaceae bacterium oral taxon 439
KEGG pathway abao00460
Class: Metabolism > Metabolism of other amino acids
